Organism: Vreelandella zhuhanensis. Proteins placed by automatic annotation (unreviewed entries).

Member: phenylacetate--CoA ligase (EC 6.2.1.30). Genes: paaF (GPM19_06875, A0A7X3KPZ1)
  2-phenylacetate + ATP + CoA = phenylacetyl-CoA + AMP + diphosphate [RHEA:20956]

Pathway: phenylacetate degradation (aromatic compound metabolism) in Vreelandella zhuhanensis.
